Urate degradation in Manihot esculenta

Class: Purine metabolism. Proteins placed by automatic annotation (unreviewed entries).

Sub-pathway: (S)-allantoin from urate
Step 1 of 3: factor independent urate hydroxylase (EC 1.7.3.3). Genes: MANES_10G059900v8 (A0A2C9V5R5)
  urate + O2 + H2O = 5-hydroxyisourate + H2O2 [RHEA:21368]
